# Propanoate metabolism - Natronobacterium gregoryi
KEGG pathway nge00640
Organism: Natronobacterium gregoryi (Prokaryotes > Archaea > Methanobacteriota > Natronobacterium)
The steps and any description are KEGG's general ones. This genome's genes are matched to them by orthology.
Class: Metabolism > Carbohydrate metabolism

Propanoyl-CoA metabolism, propanoyl-CoA => succinyl-CoA (module M00741, complete in this genome)
1) Propanoyl-CoA => (S)-Methylmalonyl-CoA. ATP + Propanoyl-CoA + HCO3- <=> ADP + Orthophosphate + (S)-Methylmalonyl-CoA (R01859, EC 6.4.1.3). Catalysed by acetyl-CoA/propionyl-CoA/long-chain acyl-CoA carboxylase, biotin carboxylase, biotin carboxyl carrier protein: Natgr_0598; acetyl-CoA/propionyl-CoA carboxylase carboxyl transferase subunit: Natgr_0600; acetyl-CoA/propionyl-CoA carboxylase, PccX subunit: Natgr_0599.
2) (S)-Methylmalonyl-CoA <=> (R)-Methylmalonyl-CoA. (R)-Methylmalonyl-CoA <=> (S)-Methylmalonyl-CoA (R02765, EC 5.1.99.1). Catalysed by methylmalonyl-CoA/ethylmalonyl-CoA epimerase: Natgr_3119.
3) (R)-Methylmalonyl-CoA <=> Succinyl-CoA (R00833, EC 5.4.99.2). Catalysed by methylmalonyl-CoA mutase, N-terminal domain: Natgr_1584, Natgr_3115; methylmalonyl-CoA mutase, C-terminal domain: Natgr_0827.

Further reactions
- Oxaloacetate + Propanoyl-CoA <=> 2-Methylcitrate. 2-Methylcitrate + CoA <=> Propanoyl-CoA + Oxaloacetate + H2O (R00931, EC 2.3.3.5). Catalysed by 2-methylcitrate synthase: Natgr_3706.
- (Z)-But-2-ene-1,2,3-tricarboxylate <=> (2S,3R)-3-Hydroxybutane-1,2,3-tricarboxylate. (2S,3R)-3-Hydroxybutane-1,2,3-tricarboxylate <=> (Z)-But-2-ene-1,2,3-tricarboxylate + H2O (R04425, EC 4.2.1.99). Catalysed by aconitate hydratase A / 2-methylisocitrate dehydratase: Natgr_2365, Natgr_3359.
- Propanoyl-CoA <=> Propionyladenylate. Propionyladenylate + CoA <=> AMP + Propanoyl-CoA (R00926, EC 6.2.1.1). Catalysed by acetyl-CoA synthetase: Natgr_0528, Natgr_0530, Natgr_1583, Natgr_3012.
- Propionyladenylate <=> Propanoate. ATP + Propanoate <=> Diphosphate + Propionyladenylate (R01354, EC 6.2.1.1). Catalysed by acetyl-CoA synthetase: Natgr_0528, Natgr_0530, Natgr_1583, Natgr_3012.
- Propanoate <=> Propanoyl-CoA. ATP + Propanoate + CoA <=> ADP + Orthophosphate + Propanoyl-CoA (R00920, EC 6.2.1.13). Catalysed by acetate---CoA ligase (ADP-forming): Natgr_3230.
- Propanoyl-CoA => 2-Oxobutanoate. 2 Oxidized ferredoxin + 2-Oxobutanoate + CoA <=> 2 Reduced ferredoxin + Propanoyl-CoA + CO2 + 2 H+ (R01199, EC 1.2.7.1). Catalysed by pyruvate ferredoxin oxidoreductase alpha subunit: Natgr_3239; pyruvate ferredoxin oxidoreductase beta subunit: Natgr_3238.
- Enzyme N6-(dihydrolipoyl)lysine => Enzyme N6-(lipoyl)lysine. Enzyme N6-(dihydrolipoyl)lysine + NAD+ <=> Enzyme N6-(lipoyl)lysine + NADH + H+ (R07618, EC 1.8.1.4). Catalysed by dihydrolipoyl dehydrogenase: Natgr_1350.
- beta-Alanine <=> 3-Oxopropanoate. beta-Alanine + 2-Oxoglutarate <=> 3-Oxopropanoate + L-Glutamate (R00908, EC 2.6.1.19). Catalysed by 4-aminobutyrate aminotransferase: Natgr_3371.
- Acetyl-CoA => Malonyl-CoA. ATP + Acetyl-CoA + HCO3- <=> ADP + Orthophosphate + Malonyl-CoA (R00742, EC 6.4.1.2). Catalysed by acetyl-CoA/propionyl-CoA/long-chain acyl-CoA carboxylase, biotin carboxylase, biotin carboxyl carrier protein: Natgr_0598; acetyl-CoA/propionyl-CoA carboxylase carboxyl transferase subunit: Natgr_0600; acetyl-CoA/propionyl-CoA carboxylase, PccX subunit: Natgr_0599.
- Succinate <=> Succinyl-CoA. ATP + Succinate + CoA <=> ADP + Orthophosphate + Succinyl-CoA (R00405, EC 6.2.1.5). Catalysed by succinyl-CoA synthetase alpha subunit: Natgr_3687; succinyl-CoA synthetase beta subunit: Natgr_3688.
- Glycerone phosphate => Methylglyoxal. Glycerone phosphate <=> Methylglyoxal + Orthophosphate (R01016, EC 4.2.3.3). Catalysed by methylglyoxal synthase: Natgr_2948.

Compounds on the reference map, across all species
Acetyl-CoA; Succinate; Thiamin diphosphate; Malonyl-CoA; Succinyl-CoA; beta-Alanine; Propanoyl-CoA; 2-Oxobutanoate; Glycerone phosphate; Propanoate; (S)-Lactate; 3-Oxopropanoate; (S)-Lactaldehyde; Propanal; Acrylic acid; Methylglyoxal; Propane-1,2-diol; (S)-Methylmalonyl-CoA; Propynoate; Lactoyl-CoA; Propenoyl-CoA; 3-Hydroxypropanoate; (R)-Methylmalonyl-CoA; Methylmalonate; 2-Methylcitrate; beta-Alanyl-CoA; Propanoyl phosphate; (Z)-But-2-ene-1,2,3-tricarboxylate; (2S,3R)-3-Hydroxybutane-1,2,3-tricarboxylate; Hydroxyacetone; 3-Hydroxypropionyl-CoA; Propane-1-ol; Propionyladenylate; 2-Hydroxybutanoic acid; 3-Oxopropionyl-CoA; (S)-Methylmalonate semialdehyde; Enzyme N6-(lipoyl)lysine; Enzyme N6-(dihydrolipoyl)lysine; 2-(alpha-Hydroxypropyl)thiamine diphosphate; Enzyme N6-(S-propyldihydrolipoyl)lysine; 2-Methyl-trans-aconitate

Modules complete in this genome
- Propanoyl-CoA metabolism, propanoyl-CoA => succinyl-CoA (M00741)

Related pathways
- Glycolysis / Gluconeogenesis; Citrate cycle (TCA cycle); Glycine, serine and threonine metabolism; Cysteine and methionine metabolism; Valine, leucine and isoleucine degradation; beta-Alanine metabolism; Pyruvate metabolism; C5-Branched dibasic acid metabolism; Pantothenate and CoA biosynthesis
